A KEGG organism pathway
Organism: Rosa chinensis (China rose) (Eukaryotes > Plants > Eudicots > Rose family)
Derived from the reference map by orthology, which does not show that the pathway is active here.

## Reaction sequence 1
Step 1: 1-Phosphatidyl-D-myo-inositol => (GlcNAc)1 (Ino-P)1. UDP-N-acetyl-D-glucosamine + 1-Phosphatidyl-D-myo-inositol <=> UDP + G00143 (R05916, EC 2.4.1.198). Catalysed by phosphatidylinositol N-acetylglucosaminyltransferase subunit A: 112166552; phosphatidylinositol N-acetylglucosaminyltransferase subunit H: 112190475; phosphatidylinositol N-acetylglucosaminyltransferase subunit C: 112193022; phosphatidylinositol N-acetylglucosaminyltransferase subunit Q: 112190522; phosphatidylinositol N-acetylglucosaminyltransferase subunit P: 112174803, 112202815; dolichol phosphate-mannose biosynthesis regulatory protein: 112179246.
Step 2: (GlcNAc)1 (Ino-P)1 => (GlcN)1 (Ino-P)1. G00143 + H2O <=> G00144 + Acetate (R05917, EC 3.5.1.89). Catalysed by N-acetylglucosaminylphosphatidylinositol deacetylase: 112180313.
Step 3: (GlcN)1 (Ino-P)1 => (GlcN)1 (Ino(acyl)-P)1. G00144 + Palmitoyl-CoA <=> G00145 + CoA (R05918, EC 2.3.-.-). Catalysed by glucosaminylphosphatidylinositol acyltransferase: 112179599.
Step 4: (GlcN)1 (Ino(acyl)-P)1 => (GlcN)1 (Ino(acyl)-P)1 (Man)1. Dolichyl phosphate D-mannose + G00145 <=> Dolichyl phosphate + G00146 (R05919, EC 2.4.1.-). Catalysed by GPI mannosyltransferase 1 subunit M: 112173351; GPI mannosyltransferase 1 subunit X: 112179756.
Step 5: (GlcN)1 (Ino(acyl)-P)1 (Man)1 <=> (GlcN)1 (Ino(acyl)-P)1 (Man)2. G00146 + Dolichyl phosphate D-mannose <=> G13128 + Dolichyl phosphate (R12350, EC 2.4.1.-). Catalysed by GPI mannosyltransferase 2: 112202063.
Step 6: (GlcN)1 (Ino(acyl)-P)1 (Man)2 <=> (GlcN)1 (Ino(acyl)-P)1 (Man)2 (EtN)1 (P)1. G13128 + Phosphatidylethanolamine <=> G00148 + 1,2-Diacyl-sn-glycerol (R12351, EC 2.7.-.-). Catalysed by GPI ethanolamine phosphate transferase 1: 112186790.
Step 7: (GlcN)1 (Ino(acyl)-P)1 (Man)2 (EtN)1 (P)1 => (GlcN)1 (Ino(acyl)-P)1 (Man)3 (EtN)1 (P)1. Dolichyl phosphate D-mannose + G00148 <=> Dolichyl phosphate + G00149 (R05922, EC 2.4.1.-). Catalysed by GPI mannosyltransferase 3: 112197899.
Step 8: (GlcN)1 (Ino(acyl)-P)1 (Man)3 (EtN)1 (P)1 => (GlcN)1 (Ino(acyl)-P)1 (Man)3 (EtN)2 (P)2. Phosphatidylethanolamine + G00149 <=> 1,2-Diacyl-sn-glycerol + G13044 (R08107, EC 2.7.-.-). Catalysed by GPI ethanolamine phosphate transferase 2/3 subunit F: 112185594; GPI ethanolamine phosphate transferase 3 subunit O: 112200852.
Step 9: (GlcN)1 (Ino(acyl)-P)1 (Man)3 (EtN)2 (P)2 => (GlcN)1 (Ino(acyl)-P)1 (Man)3 (EtN)3 (P)3. Phosphatidylethanolamine + G13044 <=> 1,2-Diacyl-sn-glycerol + G13152 (R12702, EC 2.7.-.-). Catalysed by GPI ethanolamine phosphate transferase 2/3 subunit F: 112185594; ethanolamine phosphate transferase 2 subunit G: 112190301.

## Reaction sequence 2 (genes listed for only part of it)
Step 1: C22970 => C22971. C22970 + H2O <=> C22971 + Hexadecanoic acid (R13398, EC 3.-.-.-). Catalysed by GPI inositol-deacylase: 112187528.
Step 2: C22971 => C22963. C22971 + H2O <=> C22963 + Ethanolamine phosphate (R13399, EC 3.1.-.-). Catalysed by ethanolamine phosphate phosphodiesterase: 112176661, 112190804.
Step 3: C22963 => C22964. C22963 + H2O <=> C22964 + Unsaturated fatty acid (R13394, EC 3.1.1.-). Catalysed by post-GPI attachment to proteins factor 3: 112167427, 112172575.
Step 4: C22964 => C22965. Reaction R13396. No gene is listed for this step.

## Further reactions
  (GlcN)1 (Ino(acyl)-P)1 (Man)4 (EtN)1 (P)1 + Phosphatidylethanolamine => (GlcN)1 (Ino(acyl)-P)1 (Man)4 (EtN)2 (P)2. Phosphatidylethanolamine + G00140 <=> 1,2-Diacyl-sn-glycerol + G00141 (R05923, EC 2.7.-.-). Catalysed by GPI ethanolamine phosphate transferase 2/3 subunit F: 112185594; GPI ethanolamine phosphate transferase 3 subunit O: 112200852.
  (GlcN)1 (Ino(acyl)-P)1 (Man)4 (EtN)2 (P)2 + Phosphatidylethanolamine => (GlcN)1 (Ino(acyl)-P)1 (Man)4 (EtN)3 (P)3. Phosphatidylethanolamine + G00141 <=> 1,2-Diacyl-sn-glycerol + G00151 (R05924, EC 2.7.-.-). Catalysed by GPI ethanolamine phosphate transferase 2/3 subunit F: 112185594; ethanolamine phosphate transferase 2 subunit G: 112190301.
  C22972 => Hexadecanoic acid + C22966. C22972 + H2O <=> C22966 + Hexadecanoic acid (R12687, EC 3.-.-.-). Catalysed by GPI inositol-deacylase: 112187528.
  C22966 => C22967. C22966 + H2O <=> C22967 + Unsaturated fatty acid (R13395, EC 3.1.1.-). Catalysed by post-GPI attachment to proteins factor 3: 112167427, 112172575.
  Cerotoyl-CoA + C22967 => C22968. C22967 + Cerotoyl-CoA <=> C22968 + CoA (R13397). Catalysed by membrane-bound O-acyltransferase GUP1_2: 112175957.

## Other genes on the map
  112188644: glycosylphosphatidylinositol anchor attachment 1 protein [K05289]
  112192153: putative GPI-anchor transamidase [K05290]
  112172577: GPI transamidase component PIG-S [K05291]
  112172127: GPI transamidase component PIG-T [K05292]
  112180039: phosphatidylinositol glycan anchor biosynthesis class U protein [K05293]

The pathway described above: Glycosylphosphatidylinositol (GPI)-anchor biosynthesis - Rosa chinensis (China rose)
KEGG pathway rcn00563
Class: Metabolism > Glycan biosynthesis and metabolism
